A KEGG organism pathway
Organism: Parvimonas pharyngis G1604
Derived from the reference map by orthology, which does not show that the pathway is active here.
Only part of this genome's gene assignments is listed here.

## Reactions
L-Methionine => S-Adenosyl-L-methionine. Orthophosphate + Diphosphate + S-Adenosyl-L-methionine <=> ATP + L-Methionine + H2O (R00177, EC 2.5.1.6). Catalysed by S-adenosylmethionine synthetase: metK (ACP4DX_04150).
Tetrahydrofolate <=> 5,10-Methylenetetrahydrofolate. [Protein]-S8-aminomethyldihydrolipoyllysine + Tetrahydrofolate <=> Dihydrolipoylprotein + 5,10-Methylenetetrahydrofolate + Ammonia (R04125, EC 2.1.2.10). Catalysed by glycine cleavage system T protein (aminomethyltransferase): gcvT (ACP4DX_00665).
5,10-Methenyltetrahydrofolate => Folinic acid. Folinic acid <=> 5,10-Methenyltetrahydrofolate + H2O (R02300, EC 2.1.2.10). Catalysed by glycine cleavage system T protein (aminomethyltransferase): gcvT.

## Other genes on the map
lpdA (ACP4DX_02570): dihydrolipoyl dehydrogenase [K00382; EC 1.8.1.4]
lpdA (ACP4DX_05405): dihydrolipoyl dehydrogenase [K00382; EC 1.8.1.4]

Name of this pathway: One carbon pool by folate - Parvimonas pharyngis G1604
KEGG pathway pphg00670
Class: Metabolism > Metabolism of cofactors and vitamins
